Carbohydrates and related molecules in Desulfonispora thiosulfatigenes DSM 11270
Subsystem of EMBL GEMs Desulfonispora thiosulfatigenes DSM 11270, a genome-scale metabolic model of Desulfonispora thiosulfatigenes DSM 11270. It holds 3 reactions and 4 genes.
The model file names no subsystems; reactions are grouped by the subsystem or pathway that their identifiers have in BiGG, VMH, KEGG or MetaCyc, so a group may be only a fragment of its pathway.

reaction | equation | compartment | EC | gene rule | PMID
GLXCBL: Glyoxalate carboligase | 2 Glyoxylate + H+ => CO2 + 2 Hydroxy 3 oxopropanoate | cytosol | 4.1.1.47 | WP_084053615.1 | -
HOXPRx: 2 hydroxy 3 oxopropionate reductase  NAD | (R)-Glycerate + NAD+ <=> H+ + NADH + 2 Hydroxy 3 oxopropanoate | cytosol | 1.1.1, 1.1.1.60 | - | -
SUCD5_BS: Succinate dehydrogenase | FADH2 [cytosol] + 2 H+ [extracellular space] + Menaquinone 7 [cytosol] => FAD [cytosol] + 2 H+ [cytosol] + Menaquinol 7 [cytosol] | several | - | WP_084052961.1 and WP_084052962.1 and WP_084052963.1 | -